Cell wall organisation > cutin and suberin > cuticular lipid formation > very-long-chain fatty acyl omega-hydroxylase (CYP86B)
Manihot esculenta, MapMan bin assignment (MapMan store resource 540)

Identifier: 21.9.1.3
Parent bin: Cell wall organisation > cutin and suberin > cuticular lipid formation

Genes assigned to this bin (1):
- LOC110626229 (cytochrome P450 86B1)
